Organism: Mus musculus (translated from human by orthology)
Evidence: text mining, prediction, high-throughput screens or automatic expansion of pathway diagrams; not curated as such by hand

Text-mined or predicted regulation:
1. E2f4 (Transcription factor E2F4) regulates transcription of [this gene product] [HTRIdb, PAZAR, DoRothEA confidence D; PMID 17531812]
2. Transcription factors without a cited paper, each regulates transcription of [this gene product]: Cebpa, E2f1, Ets1, Fos, Foxa1, Gata3, Spi1, Tfap2c [PAZAR, DoRothEA confidence D]

Target: Iqcb1
Identifier: Q8BP00
Protein name: IQ calmodulin-binding motif-containing protein 1